Solyc02g077360.1 targets
Solanum lycopersicum, PlantRegMap

Method: promoter scan with the factor's binding motif, no further support

Genes with the motif in their promoter (1439):
ABCI5, AMT1-3, ARF12, BCCP1, C5-SD, CMT2, CycA3, DES, DNAJ, ERF-B4, ERF-D2, ERF-E5, ERF-F7, ERF-J1, ERF2, ERF36, FESOD, GAPC2, GolS-1, GR1, Hsp90-1, Lyk13, MAF1, MAPK14, MAPKKKe,
MKS2c, MLO, mMDH2, MTS1, NHX1, ODC, PHO1-5, PLDb1, pyrB, Rab11a, RAN2A, sbt4d, SIZ1, Solyc00g005060.1, Solyc00g005100.1, Solyc00g006510.1, Solyc00g006520.1, Solyc00g007290.1, Solyc00g007320.1, Solyc00g007330.1, Solyc00g008070.1, Solyc00g008270.1, Solyc00g009770.1, Solyc00g009790.1, Solyc00g010110.1,
Solyc00g010420.1, Solyc00g011140.1, Solyc00g011160.1, Solyc00g012090.1, Solyc00g012800.1, Solyc00g013320.1, Solyc00g014800.1, Solyc00g014850.1, Solyc00g015610.1, Solyc00g015720.1, Solyc00g016480.1, Solyc00g016790.1, Solyc00g017230.1, Solyc00g017900.1, Solyc00g019620.1, Solyc00g019630.1, Solyc00g020980.1, Solyc00g022920.1, Solyc00g024050.1, Solyc00g024670.1, Solyc00g025540.1, Solyc00g026860.1, Solyc00g026870.1, Solyc00g026880.1, Solyc00g026890.1,
Solyc00g026900.1, Solyc00g027770.2, Solyc00g027970.1, Solyc00g027980.1, Solyc00g028090.1, Solyc00g028520.1, Solyc00g028530.1, Solyc00g028540.1, Solyc00g028550.1, Solyc00g028560.1, Solyc00g029060.1, Solyc00g029070.1, Solyc00g029290.1, Solyc00g030210.1, Solyc00g031020.1, Solyc00g031030.1, Solyc00g031040.1, Solyc00g031360.1, Solyc00g031370.1, Solyc00g031380.1, Solyc00g031390.1, Solyc00g031490.1, Solyc00g031500.1, Solyc00g031710.1, Solyc00g031720.1,
Solyc00g033890.1, Solyc00g036520.1, Solyc00g036760.1, Solyc00g038390.1, Solyc00g041190.1, Solyc00g041200.1, Solyc00g042120.1, Solyc00g042130.1, Solyc00g042840.1, Solyc00g044750.1, Solyc00g046980.1, Solyc00g049920.1, Solyc00g050020.1, Solyc00g055940.1, Solyc00g055950.1, Solyc00g055960.1, Solyc00g058280.1, Solyc00g063510.1, Solyc00g065610.1, Solyc00g067470.1, Solyc00g071590.1, Solyc00g073910.1, Solyc00g074830.1, Solyc00g080550.1, Solyc00g082550.1,
Solyc00g088090.1, Solyc00g088190.1, Solyc00g088200.1, Solyc00g088210.1, Solyc00g090130.1, Solyc00g090630.1, Solyc00g092880.1, Solyc00g092890.1, Solyc00g093310.1, Solyc00g099460.1, Solyc00g099470.1, Solyc00g099570.1, Solyc00g104200.1, Solyc00g104310.1, Solyc00g104320.1, Solyc00g109850.1, Solyc00g110060.1, Solyc00g110070.1, Solyc00g111270.1, Solyc00g112490.1, Solyc00g113730.1, Solyc00g113740.1, Solyc00g120120.1, Solyc00g120930.1, Solyc00g121230.1,
Solyc00g123030.1, Solyc00g124840.1, Solyc00g124850.1, Solyc00g125260.1, Solyc00g125270.1, Solyc00g126440.1, Solyc00g127540.1, Solyc00g127550.1, Solyc00g129670.1, Solyc00g130180.1, Solyc00g130190.1, Solyc00g133710.1, Solyc00g134830.1, Solyc00g135040.1, Solyc00g135050.1, Solyc00g135060.1, Solyc00g139760.1, Solyc00g142160.1, Solyc00g181250.2, Solyc00g186050.1, Solyc00g217960.1, Solyc00g231780.1, Solyc00g254110.1, Solyc00g286030.1, Solyc00g316530.1,
Solyc00g323130.2, Solyc01g005250.2, Solyc01g005480.2, Solyc01g005840.2, Solyc01g006000.2, Solyc01g006200.2, Solyc01g006490.2, Solyc01g006680.2, Solyc01g006980.2, Solyc01g007110.2, Solyc01g007180.2, Solyc01g007880.2, Solyc01g008170.2, Solyc01g008310.2, Solyc01g008520.2, Solyc01g008680.2, Solyc01g008810.2, Solyc01g008870.1, Solyc01g009120.2, Solyc01g009510.1, Solyc01g009530.1, Solyc01g009910.1, Solyc01g009960.2, Solyc01g010470.2, Solyc01g010540.2,
Solyc01g010610.1, Solyc01g010870.2, Solyc01g010980.1, Solyc01g011270.1, Solyc01g011420.1, Solyc01g014010.1, Solyc01g014170.1, Solyc01g014420.1, Solyc01g014910.1, Solyc01g016770.1, Solyc01g016850.1, Solyc01g017300.1, Solyc01g017530.1, Solyc01g017560.1, Solyc01g020110.1, Solyc01g020130.2, Solyc01g021640.2, Solyc01g022780.1, Solyc01g044290.1, Solyc01g044520.1, Solyc01g044540.1, Solyc01g056320.1, Solyc01g056370.2, Solyc01g056640.1, Solyc01g056740.1,
Solyc01g056890.1, Solyc01g056900.1, Solyc01g056910.1, Solyc01g057030.1, Solyc01g057160.1, Solyc01g057800.1, Solyc01g057970.1, Solyc01g058200.2, Solyc01g058500.2, Solyc01g058660.1, Solyc01g059810.1, Solyc01g059850.2, Solyc01g060380.1, Solyc01g065680.2, Solyc01g065710.2, Solyc01g066050.2, Solyc01g066400.1, Solyc01g066630.1, Solyc01g066720.2, Solyc01g066910.2, Solyc01g067380.2, Solyc01g067650.1, Solyc01g067960.1, Solyc01g068100.2, Solyc01g068180.2,
Solyc01g068500.2, Solyc01g068640.2, Solyc01g080610.2, Solyc01g081300.2, Solyc01g081420.1, Solyc01g086650.2, Solyc01g086770.1, Solyc01g087460.1, Solyc01g087500.2, Solyc01g087600.2, Solyc01g087930.1, Solyc01g088650.2, Solyc01g088660.2, Solyc01g089930.1, Solyc01g090010.1, Solyc01g090220.2, Solyc01g090330.1, Solyc01g091550.2, Solyc01g094510.1, Solyc01g094540.2, Solyc01g094760.2, Solyc01g095510.2, Solyc01g095710.2, Solyc01g095800.2, Solyc01g096360.2,
Solyc01g096460.2, Solyc01g096580.2, Solyc01g096590.2, Solyc01g096980.1, Solyc01g097640.2, Solyc01g097740.2, Solyc01g097900.1, Solyc01g097990.2, Solyc01g098220.1, Solyc01g098450.2, Solyc01g098750.2, Solyc01g098870.2, Solyc01g099430.2, Solyc01g099490.1, Solyc01g100450.1, Solyc01g100610.2, Solyc01g100620.1, Solyc01g102280.2, Solyc01g102410.2, Solyc01g102460.2, Solyc01g103080.2, Solyc01g103290.2, Solyc01g103610.2, Solyc01g104280.2, Solyc01g104420.1,
Solyc01g104520.1, Solyc01g104530.2, Solyc01g104610.1, Solyc01g104880.2, Solyc01g105380.1, Solyc01g105440.1, Solyc01g106330.2, Solyc01g107050.2, Solyc01g107560.2, Solyc01g107610.2, Solyc01g107740.2, Solyc01g107750.2, Solyc01g107960.2, Solyc01g108090.1, Solyc01g108220.2, Solyc01g108450.2, Solyc01g108570.2, Solyc01g109070.2, Solyc01g109360.2, Solyc01g110200.1, Solyc01g110210.1, Solyc01g110230.1, Solyc01g110240.1, Solyc01g110260.1, Solyc01g110490.2,
Solyc01g111680.2, Solyc01g111940.2, Solyc01g112370.2, Solyc01g113500.1, Solyc02g005190.1, Solyc02g005500.1, Solyc02g005560.1, Solyc02g014460.2, Solyc02g014580.1, Solyc02g021170.1, Solyc02g021790.1, Solyc02g030080.2, Solyc02g032050.1, Solyc02g032210.1, Solyc02g033050.1, Solyc02g049090.1, Solyc02g049100.1, Solyc02g049110.1, Solyc02g050220.1, Solyc02g050280.2, Solyc02g050300.1, Solyc02g055350.1, Solyc02g055390.1, Solyc02g060580.1, Solyc02g060590.1,
Solyc02g060600.1, Solyc02g061610.1, Solyc02g061640.1, Solyc02g061680.1, Solyc02g061720.1, Solyc02g062020.2, Solyc02g062160.1, Solyc02g062180.2, Solyc02g063100.1, Solyc02g063240.2, Solyc02g063260.2, Solyc02g063320.2, Solyc02g063330.2, Solyc02g064650.2, Solyc02g065220.2, Solyc02g065700.2, Solyc02g066810.1, Solyc02g067140.1, Solyc02g067520.2, Solyc02g068120.2, Solyc02g068340.2, Solyc02g068770.2, Solyc02g069160.2, Solyc02g069270.2, Solyc02g069570.2,
Solyc02g069850.2, Solyc02g069910.1, Solyc02g070650.2, Solyc02g070660.2, Solyc02g071470.2, Solyc02g072330.1, Solyc02g074600.2, Solyc02g077100.2, Solyc02g077300.1, Solyc02g077930.1, Solyc02g077940.1, Solyc02g078170.1, Solyc02g079580.2, Solyc02g079690.1, Solyc02g081650.2, Solyc02g082130.1, Solyc02g082240.1, Solyc02g082300.2, Solyc02g082370.1, Solyc02g082510.1, Solyc02g083780.1, Solyc02g084350.2, Solyc02g084480.1, Solyc02g084590.2, Solyc02g085400.2,
Solyc02g085680.1, Solyc02g085820.2, Solyc02g085930.2, Solyc02g086040.1, Solyc02g086230.1, Solyc02g086250.2, Solyc02g086310.1, Solyc02g086390.1, Solyc02g087070.2, Solyc02g087600.2, Solyc02g087610.1, Solyc02g088020.1, Solyc02g088440.1, Solyc02g088800.1, Solyc02g088860.1, Solyc02g088890.1, Solyc02g089960.2, Solyc02g090000.2, Solyc02g090900.2, Solyc02g091640.2, Solyc02g091900.2, Solyc02g092010.2, Solyc02g092330.2, Solyc02g092390.2, Solyc02g092650.2,
Solyc02g092780.1, Solyc02g092910.2, Solyc02g093260.1, Solyc02g093900.2, Solyc02g093910.2, Solyc02g094190.2, Solyc02g094690.1, Solyc02g094770.1, Solyc02g094810.1, Solyc02g094820.1, Solyc03g005250.2, Solyc03g005330.1, Solyc03g005340.2, Solyc03g005350.2, Solyc03g005920.2, Solyc03g006340.2, Solyc03g006510.2, Solyc03g006570.2, Solyc03g006850.2, Solyc03g006870.2, Solyc03g006930.1, Solyc03g007270.2, Solyc03g007600.2, Solyc03g007740.2, Solyc03g007920.2,
Solyc03g007970.1, Solyc03g013110.1, Solyc03g013420.1, Solyc03g013510.1, Solyc03g019660.2, Solyc03g025740.2, Solyc03g026200.2, Solyc03g032000.2, Solyc03g033250.1, Solyc03g033280.1, Solyc03g033290.1, Solyc03g034010.2, Solyc03g044330.1, Solyc03g044700.1, Solyc03g044720.1, Solyc03g044870.1, Solyc03g046350.2, Solyc03g051600.1, Solyc03g051620.1, Solyc03g058810.1, Solyc03g058820.1, Solyc03g058840.1, Solyc03g059020.1, Solyc03g059040.1, Solyc03g059050.2,
Solyc03g059070.2, Solyc03g059130.1, Solyc03g059210.1, Solyc03g061580.1, Solyc03g062650.2, Solyc03g063850.1, Solyc03g065220.1, Solyc03g070430.1, Solyc03g071500.1, Solyc03g077910.2, Solyc03g078250.1, Solyc03g081200.1, Solyc03g082680.2, Solyc03g083170.2, Solyc03g083380.2, Solyc03g083540.2, Solyc03g083550.1, Solyc03g083730.1, Solyc03g083940.1, Solyc03g083950.1, Solyc03g093150.1, Solyc03g093200.2, Solyc03g093320.1, Solyc03g093590.1, Solyc03g094040.2,
Solyc03g094050.2, Solyc03g094080.2, Solyc03g094140.1, Solyc03g094150.1, Solyc03g095180.2, Solyc03g095880.1, Solyc03g096210.1, Solyc03g096270.1, Solyc03g096500.1, Solyc03g096540.2, Solyc03g096550.2, Solyc03g096600.1, Solyc03g096720.1, Solyc03g096760.1, Solyc03g096860.2, Solyc03g097080.2, Solyc03g097680.2, Solyc03g098230.2, Solyc03g104790.1, Solyc03g110850.1, Solyc03g111350.2, Solyc03g111460.1, Solyc03g111470.1, Solyc03g112250.1, Solyc03g112440.1,
Solyc03g112490.1, Solyc03g112690.1, Solyc03g112860.2, Solyc03g113160.1, Solyc03g113290.2, Solyc03g113740.2, Solyc03g113830.1, Solyc03g113920.2, Solyc03g113990.2, Solyc03g114130.1, Solyc03g114270.1, Solyc03g114570.1, Solyc03g114660.1, Solyc03g114710.2, Solyc03g114980.2, Solyc03g115150.2, Solyc03g115420.1, Solyc03g115950.2, Solyc03g116000.1, Solyc03g116180.1, Solyc03g116740.2, Solyc03g117110.2, Solyc03g117140.1, Solyc03g117220.1, Solyc03g117770.2,
Solyc03g117880.1, Solyc03g117930.2, Solyc03g118120.2, Solyc03g118160.1, Solyc03g118420.2, Solyc03g118700.2, Solyc03g118810.1, Solyc03g119600.1, Solyc03g119800.1, Solyc03g120150.2, Solyc03g121030.1, Solyc03g121700.2, Solyc03g121960.2, Solyc03g123470.1, Solyc03g123510.1, Solyc03g123640.2, Solyc03g123820.1, Solyc03g123960.2, Solyc04g005290.2, Solyc04g005890.1, Solyc04g007420.2, Solyc04g007470.2, Solyc04g007510.2, Solyc04g007660.1, Solyc04g007940.2,
Solyc04g008020.2, Solyc04g008710.2, Solyc04g008980.2, Solyc04g009170.1, Solyc04g009460.1, Solyc04g009470.2, Solyc04g009480.1, Solyc04g009720.1, Solyc04g009870.1, Solyc04g009880.1, Solyc04g010230.2, Solyc04g010240.2, Solyc04g014410.2, Solyc04g014850.2, Solyc04g014940.1, Solyc04g014950.2, Solyc04g015080.2, Solyc04g015140.1, Solyc04g016410.2, Solyc04g016500.1, Solyc04g016520.2, Solyc04g016580.1, Solyc04g017590.1, Solyc04g017660.1, Solyc04g017740.1,
Solyc04g018050.1, Solyc04g018260.1, Solyc04g024520.2, Solyc04g024770.1, Solyc04g024800.1, Solyc04g024810.1, Solyc04g024820.1, Solyc04g024960.1, Solyc04g025170.2, Solyc04g025310.1, Solyc04g025620.1, Solyc04g026100.1, Solyc04g028450.1, Solyc04g028580.1, Solyc04g045480.2, Solyc04g045490.1, Solyc04g045520.2, Solyc04g047680.1, Solyc04g048940.1, Solyc04g049130.2, Solyc04g049590.1, Solyc04g049700.1, Solyc04g050330.1, Solyc04g050380.1, Solyc04g050390.1,
Solyc04g050400.1, Solyc04g050410.1, Solyc04g050430.1, Solyc04g051720.2, Solyc04g052930.1, Solyc04g053140.1, Solyc04g055160.2, Solyc04g055210.2, Solyc04g056480.1, Solyc04g057800.1, Solyc04g058130.2, Solyc04g063290.2, Solyc04g063330.1, Solyc04g064570.2, Solyc04g064860.1, Solyc04g071150.2, Solyc04g071250.1, Solyc04g072480.2, Solyc04g072520.1, Solyc04g072740.2, Solyc04g074150.1, Solyc04g074250.1, Solyc04g074260.1, Solyc04g074450.1, Solyc04g076120.2,
Solyc04g076390.2, Solyc04g076530.2, Solyc04g076660.2, Solyc04g076900.1, Solyc04g076920.2, Solyc04g077300.2, Solyc04g077380.2, Solyc04g079110.1, Solyc04g079860.1, Solyc04g080470.2, Solyc04g080630.2, Solyc04g080680.2, Solyc04g081140.1, Solyc04g081480.1, Solyc04g081740.2, Solyc04g081770.2, Solyc04g081810.2, Solyc04g082130.2, Solyc04g082360.1, Solyc04g082470.1, Solyc04g082540.1, Solyc04g082690.1, Solyc04g082790.2, Solyc05g005730.2, Solyc05g005800.2,
Solyc05g005860.1, Solyc05g006030.2, Solyc05g006550.2, Solyc05g006630.2, Solyc05g007310.1, Solyc05g007740.1, Solyc05g008300.1, Solyc05g008540.2, Solyc05g008740.1, Solyc05g008780.2, Solyc05g009800.2, Solyc05g010360.1, Solyc05g010570.2, Solyc05g011820.1, Solyc05g012360.2, Solyc05g012580.1, Solyc05g012750.1, Solyc05g013020.1, Solyc05g013050.2, Solyc05g014620.1, Solyc05g015250.2, Solyc05g015580.1, Solyc05g015900.2, Solyc05g015990.1, Solyc05g016000.1,
Solyc05g016040.1, Solyc05g016340.1, Solyc05g017900.2, Solyc05g018060.1, Solyc05g018320.2, Solyc05g018330.1, Solyc05g018630.1, Solyc05g021180.1, Solyc05g021460.1, Solyc05g023620.1, Solyc05g023820.2, Solyc05g023910.1, Solyc05g025760.1, Solyc05g026130.2, Solyc05g026280.1, Solyc05g032640.1, Solyc05g032740.1, Solyc05g032830.1, Solyc05g041230.1, Solyc05g041700.1, Solyc05g041730.1, Solyc05g041740.1, Solyc05g042060.1, Solyc05g042180.1, Solyc05g043190.2,
Solyc05g046080.1, Solyc05g046270.2, Solyc05g047390.1, Solyc05g047440.1, Solyc05g047650.1, Solyc05g050370.1, Solyc05g050460.1, Solyc05g050480.1, Solyc05g050490.2, Solyc05g050720.2, Solyc05g050730.1, Solyc05g051150.1, Solyc05g051230.2, Solyc05g052090.1, Solyc05g052470.2, Solyc05g052590.1, Solyc05g053060.1, Solyc05g053300.2, Solyc05g053490.2, Solyc05g054120.1, Solyc05g054690.2, Solyc05g054810.2, Solyc05g054870.2, Solyc05g055880.2, Solyc05g055920.2,
Solyc05g055990.2, Solyc05g056150.2, Solyc05g056300.2, Solyc06g005000.2, Solyc06g005080.2, Solyc06g005270.1, Solyc06g005370.2, Solyc06g007430.1, Solyc06g007610.2, Solyc06g008520.2, Solyc06g008960.2, Solyc06g009340.2, Solyc06g009440.1, Solyc06g009490.2, Solyc06g009520.2, Solyc06g011590.1, Solyc06g011620.1, Solyc06g016660.2, Solyc06g017860.1, Solyc06g019200.2, Solyc06g024250.1, Solyc06g024280.1, Solyc06g024330.1, Solyc06g033800.1, Solyc06g033810.1,
Solyc06g035790.2, Solyc06g035840.1, Solyc06g035850.1, Solyc06g036170.1, Solyc06g036220.1, Solyc06g036380.1, Solyc06g036430.2, Solyc06g036650.1, Solyc06g042980.2, Solyc06g043340.1, Solyc06g043350.1, Solyc06g048620.2, Solyc06g048720.1, Solyc06g048770.2, Solyc06g050460.1, Solyc06g050680.1, Solyc06g050790.2, Solyc06g051050.1, Solyc06g051590.1, Solyc06g052090.1, Solyc06g052100.1, Solyc06g052110.1, Solyc06g052120.2, Solyc06g052130.1, Solyc06g052140.1,
Solyc06g054150.1, Solyc06g054160.1, Solyc06g054180.1, Solyc06g054260.1, Solyc06g054650.2, Solyc06g059770.1, Solyc06g060380.2, Solyc06g060430.1, Solyc06g060440.1, Solyc06g060450.2, Solyc06g060650.1, Solyc06g060780.2, Solyc06g061130.2, Solyc06g062680.1, Solyc06g063080.1, Solyc06g063220.2, Solyc06g064550.2, Solyc06g065310.2, Solyc06g066070.1, Solyc06g066300.1, Solyc06g068000.1, Solyc06g068320.2, Solyc06g068450.1, Solyc06g068530.1, Solyc06g068920.2,
Solyc06g069250.1, Solyc06g069380.2, Solyc06g069860.2, Solyc06g071530.2, Solyc06g071630.1, Solyc06g071720.1, Solyc06g072040.1, Solyc06g072310.2, Solyc06g072610.2, Solyc06g072990.1, Solyc06g073750.2, Solyc06g073950.2, Solyc06g074160.1, Solyc06g074170.2, Solyc06g074380.2, Solyc06g074460.2, Solyc06g074530.1, Solyc06g074750.1, Solyc06g074800.1, Solyc06g074810.2, Solyc06g074890.1, Solyc06g075900.1, Solyc06g076290.1, Solyc06g076620.2, Solyc06g076790.1,
Solyc06g076810.1, Solyc06g076820.1, Solyc06g076850.2, Solyc06g082020.2, Solyc06g082160.2, Solyc06g082400.1, Solyc06g082530.1, Solyc06g082620.1, Solyc07g005120.2, Solyc07g005690.2, Solyc07g006630.2, Solyc07g007130.1, Solyc07g007210.2, Solyc07g007440.1, Solyc07g007590.1, Solyc07g007690.2, Solyc07g007700.1, Solyc07g007850.2, Solyc07g008370.2, Solyc07g008510.1, Solyc07g008860.2, Solyc07g015800.1, Solyc07g017280.1, Solyc07g017400.2, Solyc07g017590.1,
Solyc07g018110.1, Solyc07g020780.1, Solyc07g021300.1, Solyc07g021320.2, Solyc07g021330.1, Solyc07g021610.1, Solyc07g025510.2, Solyc07g026530.1, Solyc07g026600.1, Solyc07g026620.2, Solyc07g026670.2, Solyc07g032190.1, Solyc07g032370.1, Solyc07g032390.1, Solyc07g032400.1, Solyc07g032500.1, Solyc07g039300.1, Solyc07g039520.1, Solyc07g039610.1, Solyc07g040700.1, Solyc07g041490.1, Solyc07g042290.1, Solyc07g042510.2, Solyc07g045050.2, Solyc07g045070.2,
Solyc07g045590.1, Solyc07g047670.2, Solyc07g047900.2, Solyc07g047910.1, Solyc07g049560.2, Solyc07g049620.1, Solyc07g052580.1, Solyc07g052710.1, Solyc07g052940.2, Solyc07g053360.2, Solyc07g054350.1, Solyc07g054560.1, Solyc07g054810.1, Solyc07g055100.2, Solyc07g055560.2, Solyc07g056080.1, Solyc07g056130.1, Solyc07g062200.1, Solyc07g062380.1, Solyc07g063170.1, Solyc07g063280.1, Solyc07g063310.2, Solyc07g063790.1, Solyc07g063920.2, Solyc07g063930.2,
Solyc07g064080.2, Solyc07g064300.2, Solyc07g064350.1, Solyc07g064700.2, Solyc07g065170.2, Solyc07g065280.2, Solyc07g065480.2, Solyc07g065590.2, Solyc07g065830.1, Solyc07g065880.2, Solyc07g066070.2, Solyc07g066380.2, Solyc07g066550.2, Solyc08g005210.2, Solyc08g005220.2, Solyc08g005300.1, Solyc08g005320.2, Solyc08g005330.1, Solyc08g005340.1, Solyc08g005570.2, Solyc08g005690.1, Solyc08g006700.2, Solyc08g007850.1, Solyc08g008170.2, Solyc08g008190.2,
Solyc08g013710.2, Solyc08g013780.1, Solyc08g013790.1, Solyc08g015700.1, Solyc08g015720.1, Solyc08g016170.2, Solyc08g016480.1, Solyc08g016790.1, Solyc08g023350.1, Solyc08g023370.1, Solyc08g028660.1, Solyc08g028730.1, Solyc08g028820.1, Solyc08g029190.2, Solyc08g036420.1, Solyc08g036560.2, Solyc08g036570.1, Solyc08g036580.1, Solyc08g043150.1, Solyc08g044520.1, Solyc08g044530.1, Solyc08g047890.1, Solyc08g047920.1, Solyc08g047970.1, Solyc08g047990.1,
Solyc08g048010.1, Solyc08g048110.1, Solyc08g048320.1, Solyc08g059710.2, Solyc08g059760.2, Solyc08g061150.1, Solyc08g061960.2, Solyc08g062560.2, Solyc08g062860.2, Solyc08g062960.2, Solyc08g062980.1, Solyc08g065280.1, Solyc08g065290.1, Solyc08g065960.1, Solyc08g065990.2, Solyc08g066530.2, Solyc08g066550.2, Solyc08g066830.1, Solyc08g067280.1, Solyc08g067530.1, Solyc08g067650.1, Solyc08g067710.1, Solyc08g068260.1, Solyc08g069010.2, Solyc08g074290.2,
Solyc08g074330.1, Solyc08g074410.2, Solyc08g074660.1, Solyc08g074790.2, Solyc08g075090.2, Solyc08g075780.2, Solyc08g076030.2, Solyc08g076180.2, Solyc08g076510.2, Solyc08g076660.2, Solyc08g077350.2, Solyc08g077750.2, Solyc08g078130.2, Solyc08g078150.1, Solyc08g078270.2, Solyc08g078310.2, Solyc08g079000.2, Solyc08g079010.1, Solyc08g080520.2, Solyc08g080850.2, Solyc08g080880.1, Solyc08g080900.2, Solyc08g081040.2, Solyc08g082090.1, Solyc08g082350.2,
Solyc08g082410.2, Solyc08g082520.1, Solyc08g082730.2, Solyc09g005760.2, Solyc09g005920.2, Solyc09g007090.2, Solyc09g007410.2, Solyc09g007500.2, Solyc09g007540.2, Solyc09g007950.1, Solyc09g008020.2, Solyc09g008940.2, Solyc09g008980.1, Solyc09g009270.1, Solyc09g009410.2, Solyc09g009650.2, Solyc09g009990.2, Solyc09g010340.1, Solyc09g011240.2, Solyc09g011330.1, Solyc09g011670.2, Solyc09g013090.2, Solyc09g014360.1, Solyc09g014430.1, Solyc09g014520.2,
Solyc09g014600.1, Solyc09g014870.1, Solyc09g015140.2, Solyc09g015710.1, Solyc09g018000.1, Solyc09g018100.1, Solyc09g018130.1, Solyc09g018320.1, Solyc09g018470.1, Solyc09g018660.1, Solyc09g018780.2, Solyc09g025310.2, Solyc09g030430.1, Solyc09g030440.1, Solyc09g031940.1, Solyc09g037070.1, Solyc09g037160.1, Solyc09g042340.1, Solyc09g042740.2, Solyc09g047850.1, Solyc09g050050.1, Solyc09g055180.2, Solyc09g055330.1, Solyc09g055390.1, Solyc09g055410.1,
Solyc09g056030.1, Solyc09g056040.2, Solyc09g056120.1, Solyc09g057750.1, Solyc09g057890.1, Solyc09g059020.2, Solyc09g059420.1, Solyc09g059670.2, Solyc09g059730.1, Solyc09g060210.1, Solyc09g061250.2, Solyc09g061350.1, Solyc09g061510.1, Solyc09g061720.2, Solyc09g064260.1, Solyc09g064420.2, Solyc09g064510.2, Solyc09g064870.2, Solyc09g065180.2, Solyc09g065320.1, Solyc09g065970.1, Solyc09g072520.1, Solyc09g072890.1, Solyc09g074070.1, Solyc09g074620.2,
Solyc09g074690.2, Solyc09g074980.2, Solyc09g075220.1, Solyc09g075290.2, Solyc09g075770.1, Solyc09g075810.2, Solyc09g076040.2, Solyc09g082180.2, Solyc09g082800.2, Solyc09g082870.1, Solyc09g083090.2, Solyc09g083220.2, Solyc09g083370.2, Solyc09g089940.1, Solyc09g090760.2, Solyc09g090940.2, Solyc09g092040.2, Solyc09g092100.2, Solyc09g092460.2, Solyc09g097980.2, Solyc09g098170.2, Solyc09g098340.2, Solyc09g098350.2, Solyc09g098540.2, Solyc10g005170.1,
Solyc10g005230.2, Solyc10g005490.2, Solyc10g005520.2, Solyc10g005970.1, Solyc10g006210.1, Solyc10g006330.2, Solyc10g006380.1, Solyc10g006790.2, Solyc10g007070.2, Solyc10g007130.2, Solyc10g007160.1, Solyc10g007170.1, Solyc10g007340.2, Solyc10g007380.1, Solyc10g007390.2, Solyc10g007490.1, Solyc10g007510.1, Solyc10g007700.2, Solyc10g008100.2, Solyc10g008380.2, Solyc10g008580.1, Solyc10g008650.1, Solyc10g008660.1, Solyc10g008850.1, Solyc10g009120.1,
Solyc10g011830.1, Solyc10g012000.1, Solyc10g012050.2, Solyc10g012420.2, Solyc10g017540.2, Solyc10g018090.1, Solyc10g018100.1, Solyc10g018280.1, Solyc10g018290.1, Solyc10g018330.1, Solyc10g018600.1, Solyc10g019250.1, Solyc10g036600.1, Solyc10g036610.1, Solyc10g036760.1, Solyc10g038130.1, Solyc10g039260.1, Solyc10g044580.1, Solyc10g044950.1, Solyc10g044960.1, Solyc10g044980.1, Solyc10g045360.1, Solyc10g046880.1, Solyc10g047120.1, Solyc10g047600.1,
Solyc10g047640.1, Solyc10g047650.1, Solyc10g047750.1, Solyc10g047800.1, Solyc10g049260.1, Solyc10g049570.1, Solyc10g049680.1, Solyc10g050370.1, Solyc10g050670.1, Solyc10g050930.1, Solyc10g051410.1, Solyc10g052730.1, Solyc10g054180.1, Solyc10g054200.1, Solyc10g055690.1, Solyc10g055700.1, Solyc10g061960.1, Solyc10g062010.1, Solyc10g062120.1, Solyc10g074390.1, Solyc10g074430.1, Solyc10g074490.1, Solyc10g074520.1, Solyc10g074900.1, Solyc10g075080.1,
Solyc10g076260.1, Solyc10g076730.1, Solyc10g076870.1, Solyc10g078280.2, Solyc10g078290.1, Solyc10g078620.1, Solyc10g078640.1, Solyc10g078850.1, Solyc10g079000.1, Solyc10g079390.1, Solyc10g079880.1, Solyc10g079990.1, Solyc10g080020.1, Solyc10g080060.1, Solyc10g080130.1, Solyc10g080590.1, Solyc10g080660.1, Solyc10g081000.1, Solyc10g081350.1, Solyc10g081620.1, Solyc10g083180.1, Solyc10g083540.1, Solyc10g083800.1, Solyc10g084220.1, Solyc10g084590.2,
Solyc10g085250.1, Solyc10g085290.1, Solyc10g085400.1, Solyc10g085450.1, Solyc10g085490.1, Solyc10g085610.1, Solyc10g085930.1, Solyc10g086080.1, Solyc10g086240.1, Solyc11g005040.1, Solyc11g005210.1, Solyc11g005250.1, Solyc11g005290.1, Solyc11g005300.1, Solyc11g005310.1, Solyc11g005380.1, Solyc11g005580.1, Solyc11g005900.1, Solyc11g005940.1, Solyc11g005970.1, Solyc11g006220.1, Solyc11g006340.1, Solyc11g006560.1, Solyc11g006780.1, Solyc11g006790.1,
Solyc11g006860.1, Solyc11g007370.1, Solyc11g007770.1, Solyc11g007930.1, Solyc11g008140.1, Solyc11g008480.1, Solyc11g008710.1, Solyc11g008940.1, Solyc11g009090.1, Solyc11g010310.1, Solyc11g010440.1, Solyc11g010630.2, Solyc11g011970.1, Solyc11g011980.1, Solyc11g012100.1, Solyc11g012390.1, Solyc11g012400.1, Solyc11g012700.1, Solyc11g013000.1, Solyc11g013030.1, Solyc11g013650.1, Solyc11g019970.1, Solyc11g020120.1, Solyc11g021340.1, Solyc11g022600.1,
Solyc11g027780.1, Solyc11g027900.1, Solyc11g028160.1, Solyc11g028180.1, Solyc11g028210.1, Solyc11g028250.1, Solyc11g030410.1, Solyc11g030420.1, Solyc11g030580.1, Solyc11g030640.1, Solyc11g033280.1, Solyc11g039510.1, Solyc11g039960.1, Solyc11g040120.1, Solyc11g042910.1, Solyc11g044520.1, Solyc11g044920.1, Solyc11g045120.1, Solyc11g050800.1, Solyc11g050940.1, Solyc11g051160.1, Solyc11g051180.1, Solyc11g056500.1, Solyc11g056610.1, Solyc11g062330.1,
Solyc11g065160.1, Solyc11g065220.1, Solyc11g065520.1, Solyc11g065570.1, Solyc11g065620.1, Solyc11g065930.1, Solyc11g066060.1, Solyc11g066260.1, Solyc11g066280.1, Solyc11g066400.1, Solyc11g066490.1, Solyc11g066620.1, Solyc11g068480.1, Solyc11g068550.1, Solyc11g068680.1, Solyc11g068700.1, Solyc11g068710.1, Solyc11g069170.1, Solyc11g069290.1, Solyc11g069340.1, Solyc11g069360.1, Solyc11g069400.1, Solyc11g069570.1, Solyc11g069600.1, Solyc11g070030.1,
Solyc11g070060.1, Solyc11g070180.1, Solyc11g071200.1, Solyc11g071370.1, Solyc11g071780.1, Solyc11g072070.1, Solyc11g072230.1, Solyc11g072390.1, Solyc11g072520.1, Solyc11g072740.1, Solyc11g072820.1, Solyc12g005260.1, Solyc12g005280.1, Solyc12g005600.1, Solyc12g005860.1, Solyc12g005900.1, Solyc12g006060.1, Solyc12g006270.1, Solyc12g006300.1, Solyc12g006320.1, Solyc12g007070.1, Solyc12g007180.1, Solyc12g007280.1, Solyc12g008440.1, Solyc12g008600.1,
Solyc12g008660.1, Solyc12g008870.1, Solyc12g009100.1, Solyc12g010190.1, Solyc12g010240.1, Solyc12g010310.1, Solyc12g010370.1, Solyc12g010590.1, Solyc12g010760.1, Solyc12g011180.1, Solyc12g011190.1, Solyc12g013500.1, Solyc12g013860.1, Solyc12g015930.1, Solyc12g016190.1, Solyc12g016200.1, Solyc12g017870.1, Solyc12g017890.1, Solyc12g019480.1, Solyc12g026470.1, Solyc12g027480.1, Solyc12g027790.1, Solyc12g027840.1, Solyc12g035220.1, Solyc12g036000.1,
Solyc12g036830.1, Solyc12g037950.1, Solyc12g038090.1, Solyc12g038220.1, Solyc12g038400.1, Solyc12g038970.1, Solyc12g038990.1, Solyc12g042080.1, Solyc12g042980.1, Solyc12g043020.1, Solyc12g043100.1, Solyc12g044490.1, Solyc12g044770.1, Solyc12g049220.1, Solyc12g049230.1, Solyc12g049540.1, Solyc12g049610.1, Solyc12g049630.1, Solyc12g055760.1, Solyc12g055930.1, Solyc12g056650.1, Solyc12g056950.1, Solyc12g057150.1, Solyc12g062230.1, Solyc12g062660.1,
Solyc12g062980.1, Solyc12g070220.1, Solyc12g076320.1, Solyc12g077610.1, Solyc12g088090.1, Solyc12g088200.1, Solyc12g088500.1, Solyc12g088800.1, Solyc12g088810.1, Solyc12g088960.1, Solyc12g089010.1, Solyc12g089100.1, Solyc12g094490.1, Solyc12g094540.1, Solyc12g094580.1, Solyc12g094690.1, Solyc12g095920.1, Solyc12g095980.1, Solyc12g096070.1, Solyc12g096120.1, Solyc12g096430.1, Solyc12g096700.1, Solyc12g098830.1, Solyc12g098850.1, Solyc12g098950.1,
Solyc12g099310.1, Solyc12g099330.1, Solyc12g099360.1, Solyc12g099400.1, Solyc12g099460.1, Solyc12g100290.1, sos1, ST4.1, sumo, TCP22, TFAM1, Tm-1, WRKY75, Xpo1
